UDP-alpha-D-xylose biosynthesis in Cohaesibacter celericrescens

Class: Nucleotide-sugar biosynthesis. Proteins placed by automatic annotation (unreviewed entries).

Other members. Genes: C0081_11280 (A0A2N5XQ48)
